Urate degradation in Paractinoplanes abujensis

Class: Purine metabolism. Proteins placed by automatic annotation (unreviewed entries).

Sub-pathway: (S)-allantoin from urate
Step 1 of 3: factor independent urate hydroxylase (EC 1.7.3.3). Genes: BKA14_008321 (A0A7W7D0T5)
  urate + O2 + H2O = 5-hydroxyisourate + H2O2 [RHEA:21368]
